Organism: Asparagus officinalis

Inferred computationally, by protein orthology, from the curated rice pathway; names of forms and residue numbers follow that pathway's proteins.

Steps (the source gives no order):

(1) Formation of L-Gln from L-Glu in cytosol
Reaction: NH3 + ATP + L-Glu → ADP + L-Gln + Pi
Compartment: cytosol
Catalyst: LOC109820495, glutamine synthetase activity (EC 6.3.1.2)
Where:
  L-Glu = L-glutamate(1-)
  L-Gln = L-glutamine zwitterion
Leads on, in another pathway, to: L-glutamine+2-oxaloglutarate+ 2 reduced ferredoxins->2 L-glutamate+2 oxidized ferredoxins; glutamate synthesis (NADH dependent) plastidic

(2) Formation of L-Gln from L-Glu in plastid
Reaction: ATP + L-Glu + NH3 → ADP + L-Gln + Pi
Compartment: plastid stroma
Catalyst: A4U43_C07F8760, glutamine synthetase activity (EC 6.3.1.2)
Leads on, in another pathway, to: Conversion of L-Gln to L-Glu catalyzed by NADH-GOGAT; Conversion of L-Gln to L-Glu catalyzed by Fd-GOGAT

Genes (2): A4U43_C07F8760, LOC109820495

Name of the pathway: Glutamine biosynthesis I
Plant Reactome R-AOF-1119293; GO: L-glutamine biosynthetic process (GO:1901704)

Part of: Amino acid biosynthesis